Glycogen biosynthesis in Kangsaoukella pontilimi

Class: Glycan biosynthesis. Proteins placed by automatic annotation (unreviewed entries).

Member: glucose-1-phosphate adenylyltransferase (EC 2.7.7.27). Genes: glgC (GQ651_16290, A0A7C9IIR8)
  alpha-D-glucose 1-phosphate + ATP + H(+) = ADP-alpha-D-glucose + diphosphate [RHEA:12120]
Member: starch synthase (EC 2.4.1.21). Genes: glgA (GQ651_16295, A0A7C9IHY1)
  [(1->4)-alpha-D-glucosyl](n) + ADP-alpha-D-glucose = [(1->4)-alpha-D-glucosyl](n+1) + ADP + H(+) [RHEA:18189]
Other members. Genes: glgB (GQ651_16285, A0A7C9IT81)
